Predicted complex HADHA-HADHB-MTNAP1
Organism: Homo sapiens
Complex Portal accession: CPX-22504

Components:
- HADHA (Trifunctional enzyme subunit alpha, mitochondrial, UniProt P40939)
- HADHB (Trifunctional enzyme subunit beta, mitochondrial, UniProt P55084)
- MTNAP1 (Mitochondrial nucleoid-associated protein 1, UniProt Q9BSJ5)

hu.MAP: huMAP3_06401.1
Evidence: machine learning method evidence used in automatic assertion (ECO:0008004)